Other types of O-glycan biosynthesis in Selaginella moellendorffii
Subsystem of Path2Models BMID000000141431, a genome-scale metabolic model of Selaginella moellendorffii. It holds 3 reactions and 4 genes.
The model assigns no subsystems; reactions are grouped by the KEGG pathway of their KEGG reaction, so a group may be only a fragment of its pathway. Arrows are two-way because the pipeline did not curate directions.

- UDP + MNXM9307 <-> UDP-D-glucose(2-) + Protein serine in the intracellular. MNXR61098_i (EC 2.4.1.-), encoded by LOC9653489 [SELMODRAFT_122561] or LOC9662326 [SELMODRAFT_53724]. KEGG R09315.
- GDP-beta-L-fucose(2-) + Protein serine <-> GDP(2-) + MNXM7901 in the intracellular. GDP-beta-L-fucose:polypeptide O-alpha-L-fucosyltransferase (EC 2.4.1.221), encoded by LOC9632959 [SELMODRAFT_94197]. KEGG R09295.
- UDP-N-acetyl-alpha-D-glucosamine(2-) + Protein serine <-> MNXM13377 + UDP in the intracellular. MNXR61094_i (EC 2.4.1.-), encoded by LOC9652763 [SELMODRAFT_452925]. KEGG R09304.

Genes: LOC9632959, LOC9653489, LOC9662326, LOC9652763